# Rph3a
Organism: Mus musculus (translated from human by orthology)
Identifier: P47708
Protein name: Rabphilin-3A

Regulation collected from pathway and interaction resources:
- Camk2a (Calcium/calmodulin-dependent protein kinase type II subunit alpha) activates Rph3a [CA1, Cui2007, Wang; PMID 7891174, 9425005]
- Prkaca (cAMP-dependent protein kinase catalytic subunit alpha) activates Rph3a [CA1, Cui2007, Wang; PMID 7891174, 9425005]
- Nrxn1 (Neurexin-1-beta) acts on Rph3a [HPRD, Ramilowski2015; PMID 8901523]
- Nrxn1 (Neurexin-1) acts on Rph3a [HPRD, Ramilowski2015; PMID 8901523]
- Rims1 activates Rph3a [CA1, Cui2007, Wang; PMID 11431472]
- Foxp3 (Forkhead box protein P3) regulates transcription of Rph3a [HTRIdb; PMID 20554955]
- Phosphorylation at Ser234 by Pkn1 [PhosphoSite]
- Phosphorylation at Ser271 by Pkn1 [PhosphoSite]
- Binding partners, no direction known: Actn3 [CA1, Cui2007, Wang; PMID 8943213]